# Lipid metabolism > lipid degradation > fatty acid degradation > glyoxylate cycle

Organism: Cucumis sativus L.
Source: MapMan bin assignment (PLAZA 5.0)

Lipid metabolism > lipid degradation > fatty acid degradation > glyoxylate cycle > citrate synthase (1):
- CsaV3_6G015630

Lipid metabolism > lipid degradation > fatty acid degradation > glyoxylate cycle > aconitase (2):
- CsaV3_6G047510
- CsaV3_7G003590

Lipid metabolism > lipid degradation > fatty acid degradation > glyoxylate cycle > isocitrate lyase (1):
CsaV3_2G035120

Lipid metabolism > lipid degradation > fatty acid degradation > glyoxylate cycle > malate synthase (1):
- CsaV3_1G009520

Lipid metabolism > lipid degradation > fatty acid degradation > glyoxylate cycle > peroxisomal NAD-dependent malate dehydrogenase (1):
- CsaV3_6G044520

Lipid metabolism > lipid degradation > fatty acid degradation > glyoxylate cycle > acetate-malate shunt (1):
- CsaV3_3G015070

Identifier: 5.7.3.6
Parent bin: Lipid metabolism > lipid degradation > fatty acid degradation
Child terms with annotated genes: Lipid metabolism > lipid degradation > fatty acid degradation > glyoxylate cycle > citrate synthase (1); Lipid metabolism > lipid degradation > fatty acid degradation > glyoxylate cycle > aconitase (2); Lipid metabolism > lipid degradation > fatty acid degradation > glyoxylate cycle > isocitrate lyase (1); Lipid metabolism > lipid degradation > fatty acid degradation > glyoxylate cycle > malate synthase (1); Lipid metabolism > lipid degradation > fatty acid degradation > glyoxylate cycle > peroxisomal NAD-dependent malate dehydrogenase (1); Lipid metabolism > lipid degradation > fatty acid degradation > glyoxylate cycle > acetate-malate shunt (1)
